Cyclin D associated events in G1

Organism: Danio rerio
Source: Reactome R-DRE-69231

Inferred computationally, by protein orthology, from the curated human pathway; names of forms and residue numbers follow that pathway's proteins.

Parent pathway: G1 Phase
Sub-pathways:
- Drug-mediated inhibition of CDK4/CDK6 activity

Steps, following the curated links (steps without a link are placed after those that make their inputs):

Reaction 1: Association of INK4 family proteins with CDK4/6
CDK4,CDK6 + CDKN2B -> CDK4,CDK6:INK4
Takes place in: cytosol
Where:
  CDK4,CDK6 = any of CDK4, CDK6
  CDK4,CDK6:INK4 = complex of CDK4,CDK6, CDKN2B
PMID: 7859739, 8078588, 8001816, 8741839, 8259215

Reaction 2: Formation of CDK4/6:CCND complexes
CDK4,CDK6 + Cyclin D -> CDK4,CDK6:CCND
Takes place in: cytosol
Inhibitors (-): CDK4,CDK6:INK4
Where:
  Cyclin D = any of CCND1, ccnd2a(1-289), Homologues of CCND3
  Homologues of CCND3 = any of ccnd2a(1-292), ccndx, CCND3
  CDK4,CDK6:CCND = complex of Cyclin D, CDK4,CDK6
PMID: 11073976, 1423597, 24515438, 17092340, 14517297, 8114739, 10385618, 9508775, 12444543, 9106657, 9448290
Followed by: step 5, step 3
Leads on, in another pathway, to: CDK4 phosphorylates RUNX2 (in Transcriptional regulation by RUNX2)

Reaction 3: Cip/Kip CDK inhibitors bind CDK4/6:CCND complexes
CDK4,CDK6:CCND + Cip/Kip CDKIs -> CDK4,CDK6:CCND:CDKN1A,CDKN1B,(CDKN1C)
Takes place in: cytosol
Where:
  Cip/Kip CDKIs = any of cdkn1ba, cdkn1ca
  CDK4,CDK6:CCND:CDKN1A,CDKN1B,(CDKN1C) = complex of CDK4,CDK6:CCND, Cip/Kip CDKIs
PMID: 24515438, 20843055, 17092340, 14517297, 18710949, 9106657
Followed by: step 5, step 4

Reaction 4: Tyrosine kinases phosphorylate Cip/Kip inhibitors bound to CDK4/6:CCND complexes
CDK4,CDK6:CCND:CDKN1A,CDKN1B,(CDKN1C) + ATP -> CDK4/6:CCND:p-Y77-CDKN1A,p-Y88-CDKN1B,(p-Y91-CDKN1C) + ADP
Takes place in: cytosol
Catalysed by: (p-Y342-PTK6,p-Y397-LYN,p-Y226,Y393-ABL1,p-Y419-SRC,p-5Y-JAK2), protein tyrosine kinase activity (EC 2.7.10.2)
Where:
  CDK4/6:CCND:p-Y77-CDKN1A,p-Y88-CDKN1B,(p-Y91-CDKN1C) = complex of CDK4,CDK6:CCND, p-Y77-CDKN1A,p-Y88-CDKN1B,(p-Y91-CDKN1C)
  p-Y77-CDKN1A,p-Y88-CDKN1B,(p-Y91-CDKN1C) = any of phospho-cdkn1ba {O4'-phospho-L-tyrosine at 88}, phospho-cdkn1ca
  phospho-cdkn1ca: with O4'-phospho-L-tyrosine at 91
  (p-Y342-PTK6,p-Y397-LYN,p-Y226,Y393-ABL1,p-Y419-SRC,p-5Y-JAK2) = any of p-Y342-PTK6 (ptk6b), p-Y226,Y393-ABL1 homologue F8W2F9, p-Y419-SRC (src)(2-536) {O4'-phospho-L-tyrosine at 419}, p-12Y-JAK2 (jak2b)
  p-Y342-PTK6 (ptk6b): with O4'-phospho-L-tyrosine at 342
  p-Y226,Y393-ABL1 homologue F8W2F9: with O4'-phospho-L-tyrosine at 226, O4'-phospho-L-tyrosine at 393
  p-12Y-JAK2 (jak2b): with O4'-phospho-L-tyrosine at 868, O4'-phospho-L-tyrosine at 966, O4'-phospho-L-tyrosine at 972, O4'-phospho-L-tyrosine at 1008, O4'-phospho-L-tyrosine at 813, O4'-phospho-L-tyrosine at 119, O4'-phospho-L-tyrosine at 221, O4'-phospho-L-tyrosine at 372, O4'-phospho-L-tyrosine at 373, O4'-phospho-L-tyrosine at 570, O4'-phospho-L-tyrosine at 637, O4'-phospho-L-tyrosine at 1007
PMID: 9325318, 25733683, 21715330, 10831586, 16782892, 20952511, 17254966, 23007395, 20107323, 21423214, 14597415, 17254967, 17908796, 18710949, 18414028, 19075005
Followed by: step 5

Reaction 5: Translocation of CDK4/6:CCND complexes from the cytoplasm to the nucleus
CDK4,CDK6:CCND:CDKN1A,CDKN1B,(CDKN1C); CDK4,CDK6:CCND; (CDK4,CDK6:CCND:p-Y88-CDKN1B) [cytosol] -> CDK4,CDK6:CCND:CDKN1A,CDKN1B,(CDKN1C); CDK4,CDK6:CCND; (CDK4,CDK6:CCND:p-Y88-CDKN1B) [nucleoplasm]
Where:
  CDK4,CDK6:CCND:CDKN1A,CDKN1B,(CDKN1C); CDK4,CDK6:CCND; (CDK4,CDK6:CCND:p-Y88-CDKN1B) = any of CDK4,CDK6:CCND:CDKN1A,CDKN1B,(CDKN1C), CDK4:CCND, CDK6:CCND, CDK4,CDK6:CCND:p-Y88-CDKN1B
  CDK4:CCND = any of CDK4:CCND1, CDK4:CCND2, CDK4:CCND3
  CDK4:CCND1 = complex of CDK4, CCND1
  CDK4:CCND2 = complex of CDK4, ccnd2a(1-289)
  CDK4:CCND3 = complex of Homologues of CCND3, CDK4
  CDK6:CCND = any of CDK6:CCND1, CDK6:CCND2, CDK6:CCND3
  CDK6:CCND1 = complex of CCND1, CDK6
  CDK6:CCND2 = complex of ccnd2a(1-289), CDK6
  CDK6:CCND3 = complex of Homologues of CCND3, CDK6
  CDK4,CDK6:CCND:p-Y88-CDKN1B = complex of phospho-cdkn1ba {O4'-phospho-L-tyrosine at 88}, CDK4,CDK6:CCND
PMID: 11231573, 15579463, 14517297, 16195327, 18827403, 21423214, 9106657, 9042862
Follows, from another pathway: PTK6 phosphorylates CDKN1B (in PTK6 Regulates Cell Cycle)

Reaction 6: Cyclin D:Cdk4/6 mediated phosphorylation of p130 (RBL2) and dissociation of phosphorylated p130 (RBL2) from DP1:E2F4/5 complex
RBL2:E2F4,E2F5:TFDP1,TFDP2 + 3 ATP -> 3 ADP + E2F4,E2F5:TFDP1,TFDP2 + phospho-rbl2 homologue E7FDM3
Takes place in: nucleoplasm
Catalysed by: p-T172-CDK4,p-T177-CDK6:CCND:CDKN1A,CDKN1B,(CDKN1C); p-T172-CDK4,p-T177-CDK6:CCND; (p-T172-CDK4,p-T177-CDK6:CCND:p-Y88-CDKN1B), cyclin-dependent protein serine/threonine kinase activity (EC 2.7.11.22)
Where:
  RBL2:E2F4,E2F5:TFDP1,TFDP2 = complex of RBL2, TFDP1,TFDP2, E2F4/5
  TFDP1,TFDP2 = any of tfdp1a, TFDP2
  E2F4/5 = any of E2F4, E2F5
  E2F4,E2F5:TFDP1,TFDP2 = complex of TFDP1,TFDP2, E2F4/5
  phospho-rbl2 homologue E7FDM3: with O-phospho-L-threonine at 401, O-phospho-L-serine at 672, O-phospho-L-serine at 1035
  p-T172-CDK4,p-T177-CDK6:CCND:CDKN1A,CDKN1B,(CDKN1C); p-T172-CDK4,p-T177-CDK6:CCND; (p-T172-CDK4,p-T177-CDK6:CCND:p-Y88-CDKN1B) = any of p-T172-CDK4,p-T177-CDK6:CCND:CDKN1A,CDKN1B,(CDKN1C), p-T177-CDK6:CCND, p-T172-CDK4:CCND, p-T172-CDK4,p-T177-CDK6:CCND:p-Y88-CDKN1B
  p-T172-CDK4,p-T177-CDK6:CCND:CDKN1A,CDKN1B,(CDKN1C) = complex of p-T172-CDK4,p-T177-CDK6:CCND, CDKN1A,CDKN1B,(CDKN1C)
  p-T172-CDK4,p-T177-CDK6:CCND = complex of CCND, p-T172-CDK4,p-T177-CDK6
  CCND = any of CCND1, Homologues of CCND3, ccnd2a(1-289)
  p-T172-CDK4,p-T177-CDK6 = any of p-T172-CDK4 (cdk4), p-T177-CDK6 (cdk6)
  p-T172-CDK4 (cdk4): with O-phospho-L-threonine at 172
  p-T177-CDK6 (cdk6): with O-phospho-L-threonine at 177
  CDKN1A,CDKN1B,(CDKN1C) = any of cdkn1ba, cdkn1ca
  p-T177-CDK6:CCND = any of p-T177-CDK6:CCND1, p-T177-CDK6:CCND2, p-T177-CDK6:CCND3
  p-T177-CDK6:CCND1 = complex of CCND1, p-T177-CDK6 (cdk6)
  p-T177-CDK6:CCND2 = complex of ccnd2a(1-289), p-T177-CDK6 (cdk6)
  p-T177-CDK6:CCND3 = complex of Homologues of CCND3, p-T177-CDK6 (cdk6)
  p-T172-CDK4:CCND = any of p-T172-CDK4:CCND1, p-T172-CDK4:CCND2, p-T172-CDK4:CCND3
  p-T172-CDK4:CCND1 = complex of CCND1, p-T172-CDK4 (cdk4)
  p-T172-CDK4:CCND2 = complex of ccnd2a(1-289), p-T172-CDK4 (cdk4)
  p-T172-CDK4:CCND3 = complex of Homologues of CCND3, p-T172-CDK4 (cdk4)
  p-T172-CDK4,p-T177-CDK6:CCND:p-Y88-CDKN1B = complex of p-T172-CDK4,p-T177-CDK6:CCND, phospho-cdkn1ba {O4'-phospho-L-tyrosine at 88}
PMID: 9144196, 11157749
Followed by: step 7, step 9

Reaction 7: Phosphorylated p130 (RBL2) binds SCF(Skp2):Cks1 complex
phospho-rbl2 homologue E7FDM3 + CUL1:SKP1:SKP2:CKS1B -> p-T401,S672,1035-RBL2:SCF(Skp2):Cks1
Takes place in: nucleoplasm
Where:
  CUL1:SKP1:SKP2:CKS1B = complex of CUL1:SKP1:SKP2, CKS1B
  CUL1:SKP1:SKP2 = complex of cul1a, SKP1, Ghost homologue of SKP2
  p-T401,S672,1035-RBL2:SCF(Skp2):Cks1 = complex of phospho-rbl2 homologue E7FDM3, CUL1:SKP1:SKP2:CKS1B
PMID: 12435635
Followed by: step 8

Reaction 8: Ubiquitination of p130 (RBL2) by SCF (Skp2)
Ubiquitin + p-T401,S672,1035-RBL2:SCF(Skp2):Cks1 -> Ub-p-T401,S672,1035-RBL2 + CUL1:SKP1:SKP2:CKS1B
Takes place in: nucleoplasm
Catalysed by: p-T401,S672,1035-RBL2:SCF(Skp2):Cks1, ubiquitin-protein transferase activity (EC 6.3.2.19)
Where:
  Ubiquitin = any of RPS27A(1-76), ubc(1-76), UBB(1-76) (uba52), UBB(77-152) (uba52), UBB(153-228) (uba52), ubb(1-76)
  Ub-p-T401,S672,1035-RBL2 = complex of Ubiquitin, phospho-rbl2 homologue E7FDM3
PMID: 12435635

Reaction 9: Dephosphorylation of p107 by PP2A
3 H2O + phospho-rbl2 homologue E7FDM3 -> 3 Pi + RBL2
Takes place in: nucleoplasm
Catalysed by: PP2A, phosphoprotein phosphatase activity (EC 3.1.3.55)
Where:
  PP2A = complex of PP2A-catalytic subunit C, PP2A-subunit A, PPP2R3B,PPP2R2A
  PP2A-catalytic subunit C = any of ppp2caa, PPP2CB
  PP2A-subunit A = any of Homologues of PPP2R1A, ppp2r1ba(1-601)
  Homologues of PPP2R1A = any of ppp2r1ba(2-589), ppp2r1bb
  PPP2R3B,PPP2R2A = any of ppp2r3b, ppp2r2ab
PMID: 20663872

Reaction 10: RB1 translocates to the nucleus
RB1 [cytosol] -> RB1 [nucleoplasm]
PMID: 8336704
Followed by: step 11, step 12

Reaction 11: Cyclin D:CDK4/6 phosphorylates RB1 and prevents RB1 binding to E2F1/2/3:DP1/2 complexes
RB1 + ATP -> ADP + phospho-rb1 {O-phospho-L-serine at 230}
Takes place in: nucleoplasm
Catalysed by: p-T172-CDK4,p-T177-CDK6:CCND:CDKN1A,CDKN1B,(CDKN1C); p-T172-CDK4,p-T177-CDK6:CCND; (p-T172-CDK4,p-T177-CDK6:CCND:p-Y88-CDKN1B), cyclin-dependent protein serine/threonine kinase activity (EC 2.7.11.22)
Inhibitors (-): p-T172-CDK4:CCND:CDK4 inhibitors | p-T177-CDK6:CCND:CDK6 inhibitors
Where:
  p-T172-CDK4:CCND:CDK4 inhibitors = any of p-T172-CDK4:CCND1:CDK4 inhibitors (CCND1), p-T172-CDK4:CCND2:CDK4 inhibitors (CCND2), p-T172-CDK4:CCND3:CDK4 inhibitors (CCND3)
  p-T172-CDK4:CCND1:CDK4 inhibitors (CCND1) = complex of CDK4 inhibitors (CCND1), p-T172-CDK4:CCND1
  CDK4 inhibitors (CCND1) = any of LY2835219, alvocidib, fascaplysin, G1T38, PD-0332991, R547, RGB-286638, LEE011, P276-00, RO0505124, RO0506220, G1T28, P1446A, SHR6390, K00024, ebvaciclib, milciclib
  LY2835219 = abemaciclib [Guide to Pharmacology:7382]
  alvocidib = alvocidib [Guide to Pharmacology:5680]
  fascaplysin = fascaplysin [Guide to Pharmacology:5969]
  G1T38 = lerociclib [Guide to Pharmacology:10313]
  PD-0332991 = palbociclib [Guide to Pharmacology:7380]
  R547 = R547 [Guide to Pharmacology:5707]
  RGB-286638 = RGB-286638 [Guide to Pharmacology:7744]
  LEE011 = ribociclib [Guide to Pharmacology:7383]
  P276-00 = riviciclib [Guide to Pharmacology:7934]
  RO0505124 = Ro-0505124 [Guide to Pharmacology:8203]
  RO0506220 = Ro-0506220 [PubChem Compound:9933545]
  G1T28 = trilaciclib [Guide to Pharmacology:9626]
  P1446A = voruciclib [Guide to Pharmacology:9923]
  SHR6390 = dalpiciclib [Guide to Pharmacology:11189]
  K00024 = Cdk4 inhibitor [Guide to Pharmacology:5950]
  ebvaciclib = PF-06873600 [Guide to Pharmacology:10426]
  milciclib = milciclib [Guide to Pharmacology:7938]
  p-T172-CDK4:CCND2:CDK4 inhibitors (CCND2) = complex of CDK4 inhibitors (CCND2), p-T172-CDK4:CCND2
  CDK4 inhibitors (CCND2) = any of LY2835219, SHR6390, PD-0332991
  p-T172-CDK4:CCND3:CDK4 inhibitors (CCND3) = complex of p-T172-CDK4:CCND3, CDK4 inhibitors (CCND3)
  CDK4 inhibitors (CCND3) = any of LY2835219, SCH727965, PD-0332991, LEE011, SHR6390
  SCH727965 = dinaciclib [Guide to Pharmacology:7379]
  p-T177-CDK6:CCND:CDK6 inhibitors = any of p-T177-CDK6:CCND1:CDK6 inhibitors (CCND1), p-T177-CDK6:CCND2:CDK6 inhibitors (CCND2), p-T177-CDK6:CCND3:CDK6 inhibitors (CCND3)
  p-T177-CDK6:CCND1:CDK6 inhibitors (CCND1) = complex of p-T177-CDK6:CCND1, CDK6 inhibitors (CCND1)
  CDK6 inhibitors (CCND1) = any of LY2835219, SCH727965, fascaplysin, PD-0332991, LEE011, P1446A, SHR6390, ebvaciclib
  p-T177-CDK6:CCND2:CDK6 inhibitors (CCND2) = complex of p-T177-CDK6:CCND2, CDK6 inhibitors (CCND2)
  CDK6 inhibitors (CCND2) = any of PD-0332991, LY2835219, SHR6390
  p-T177-CDK6:CCND3:CDK6 inhibitors (CCND3) = complex of CDK6 inhibitors (CCND3), p-T177-CDK6:CCND3
  CDK6 inhibitors (CCND3) = any of G1T38, G1T28, SHR6390, PD-0332991, P276-00, LEE011
PMID: 10207050, 30711375, 24876129, 11416152, 10499802, 11032757, 9190208, 31543423, 9447971
Leads on, in another pathway, to: Association of Rb with Cyclin E:Cdk2 complexes (in Cyclin E associated events during G1/S transition); PP2A mediated localization of RB1 protein in chromatin (in Inhibition of replication initiation of damaged DNA by RB1/E2F1)

Reaction 12: RB1 binds and inhibits E2F1/2/3:DP1/2 complexes
RB1 + E2F1,E2F2,E2F3:TFDP1,TFDP2 -> RB1:E2F1,E2F2,E2F3:TFDP1,TFDP2:
Takes place in: nucleoplasm
Inhibitors (-): p-T172-CDK4,p-T177-CDK6:CCND:CDKN1A,CDKN1B,(CDKN1C); p-T172-CDK4,p-T177-CDK6:CCND; (p-T172-CDK4,p-T177-CDK6:CCND:p-Y88-CDKN1B) | Cyclin E:p-T160-CDK2
Where:
  E2F1,E2F2,E2F3:TFDP1,TFDP2 = complex of E2F1/2/3, TFDP1,TFDP2
  E2F1/2/3 = any of Homologues of E2F2, E2F3
  Homologues of E2F2 = any of e2f3, E2F2
  RB1:E2F1,E2F2,E2F3:TFDP1,TFDP2: = complex of RB1, E2F1,E2F2,E2F3:TFDP1,TFDP2
  Cyclin E:p-T160-CDK2 = complex of Cyclin E, p-T160-CDK2 (cdk2)
  Cyclin E = any of CCNE1, CCNE2
  p-T160-CDK2 (cdk2): with O-phospho-L-threonine at 160
PMID: 8497257, 1828393, 9190208, 1828394, 8246996, 1828392, 11719808

Reaction 13: Cyclin D:CDK4/6 mediated phosphorylation of p107 (RBL1) and dissociation of phosphorylated p107 (p-RBL1) from DP1:E2F4 complex
RBL1:E2F4:TFDP1,TFDP2 + 4 ATP -> phospho-rbl1 + 4 ADP + E2F4:TFDP1,TFDP2
Takes place in: nucleoplasm
Catalysed by: p-T172-CDK4,p-T177-CDK6:CCND:CDKN1A,CDKN1B,(CDKN1C); p-T172-CDK4,p-T177-CDK6:CCND; (p-T172-CDK4,p-T177-CDK6:CCND:p-Y88-CDKN1B), cyclin-dependent protein serine/threonine kinase activity (EC 2.7.11.22)
Where:
  RBL1:E2F4:TFDP1,TFDP2 = complex of E2F4, TFDP1,TFDP2, RBL1
  phospho-rbl1: with O-phospho-L-threonine at 369, O-phospho-L-serine at 640, O-phospho-L-serine at 964, O-phospho-L-serine at 975
  E2F4:TFDP1,TFDP2 = complex of E2F4, TFDP1,TFDP2
PMID: 11884610, 9144196, 7797074
Followed by: step 14

Reaction 14: Dephosphorylation of p107 by PP2A
phospho-rbl1 + 4 H2O -> 4 Pi + RBL1
Takes place in: nucleoplasm
Catalysed by: PP2A, phosphoprotein phosphatase activity (EC 3.1.3.55)
PMID: 20663872

Participating genes (sub-pathways included) (38): A0A0N4SUD2, E7FDM3, E7FFJ8, F8W2F9, ccnd1, ccnd2a, ccnd3, ccndx, ccne1, ccne2, cdk2, cdk4, cdk6, cdkn1ba, cdkn1ca, cdkn2, cks1b, cul1a, e2f3, e2f4, e2f5, jak2b, ppp2caa, ppp2cb, ppp2r1ba, ppp2r1bb, ppp2r2ab, ppp2r3b, ptk6b, rb1, rbl1, rps27a, skp1, src, tfdp1a, tfdp2, uba52, ubc